soybean saponin I biosynthesis

Organism: Triticum urartu
Source: WheataCyc enzyme list, placed on PMN pathways by enzyme name (computationally predicted pathway/genome database)

Reaction steps:
1. (3S)-2,3-epoxy-2,3-dihydrosqualene => β-amyrin (EC 5.4.99.39; RXN-7570)
   no enzyme is linked to this step in the database
2. β-amyrin + a reduced two electron carrier + dioxygen => 24-hydroxy-β-amyrin + an oxidized electron carrier + H2O (EC 1.14.99.43; RXN-8082)
   no enzyme is linked to this step in the database
3. H+ + 24-hydroxy-β-amyrin + NADPH + dioxygen => soyasapogenol B + NADP+ + H2O (EC 1.14.13; RXN-8085)
   no enzyme is linked to this step in the database
4. H+ + β-amyrin + NADPH + dioxygen => sophoradiol + NADP+ + H2O (EC 1.14.13; RXN-8083)
   no enzyme is linked to this step in the database
   follows step 1
5. sophoradiol + a reduced two electron carrier + dioxygen => soyasapogenol B + an oxidized electron carrier + H2O (EC 1.14.99.43; RXN-8084)
   no enzyme is linked to this step in the database
6. UDP-α-D-glucuronate + soyasapogenol B => H+ + UDP + soyasapogenol B-3-O-β-glucuronide (EC 2.4.1.262; RXN-8086)
   no enzyme is linked to this step in the database
   follows step 3
7. UDP-α-D-galactose + soyasapogenol B-3-O-β-glucuronide => H+ + UDP + soyasaponin III (EC 2.4.1.272; RXN-12319)
   no enzyme is linked to this step in the database
8. UDP-β-L-rhamnose + soyasaponin III => H+ + UDP + soyasaponin I (EC 2.4.1.273; RXN-12320)
   enzyme: soyasaponin III rhamnosyltransferase, encoded by TuG1812G0500003504.01, TuG1812G0700004550.01, TuG1812G0700005958.01, TuG1812S0000878800.01, TuG1812G0500003664.01, TuG1812U0000044700.01, TuG1812U0000257100.01, TuG1812G0500004733.01, TuG1812G0500004734.01, TuG1812G0500004737.01, TuG1812G0500004813.01, TuG1812G0500004820.01, TuG1812G0500004822.01, TuG1812G0500004831.01, TuG1812G0500004832.01, TuG1812G0500004833.01, TuG1812G0200002578.01, TuG1812G0100001234.01, TuG1812G0700000973.01, TuG1812G0400000382.01

Genes (20): TuG1812G0500003504.01, TuG1812G0700004550.01, TuG1812G0700005958.01, TuG1812S0000878800.01, TuG1812G0500003664.01, TuG1812U0000044700.01, TuG1812U0000257100.01, TuG1812G0500004733.01, TuG1812G0500004734.01, TuG1812G0500004737.01, TuG1812G0500004813.01, TuG1812G0500004820.01, TuG1812G0500004822.01, TuG1812G0500004831.01, TuG1812G0500004832.01, TuG1812G0500004833.01, TuG1812G0200002578.01, TuG1812G0100001234.01, TuG1812G0700000973.01, TuG1812G0400000382.01

Identifier: PWY-5203
Pathway class: Triterpenoid Biosynthesis
Linked pathways: (3S)-2,3-epoxy-2,3-dihydrosqualene -> α-amyrin biosynthesis -> lupeol biosynthesis -> epoxysqualene biosynthesis
Evidence in the reference record: computational

Summary (from the reference record of this pathway):
General background: Saponins are glycosides of triterpenoid (this pathway) or steroidal aglycones (phytosterol biosynthesis (plants)) with a varying number of sugar side chains. Saponins are especially enriched in plant epidermal cells forming a protective surfactant that forms a soapy froth when mixed with water [PMID 12188349]. Found among a wide variety of plants legumes constitute a major source of saponins [PMID 12644640]. The saponins isolated from soybean and other legumes, also referred to as soyasaponins, are derived from triterpenoid aglycones such as soyasapogenol A, B, E, medicagenic acid, hederagenin and bayogenin which have been identified through metabolic profiling [PMID 11830145]. Saponins possess a number of biological activities that have been intensively investigated over the last few decades. Extracts of plants rich on saponins have been demonstrated to have allelopathic, antiflammatory, hemolytic, cholesterol lowering [PMID 10540988] and anticancer properties [PMID 15134504] but are also known to reduce the digestibility in ruminants [PMID 8726748] [PMID 10552705] and to be generally toxic to cold blooded animals and insects. The diversity in conjugation of saponins increases the biological activity of those compounds compared to their aglycone (sapogenin) complements [PMID 11344312]. In addition, saponin has been successfully tested as a cleaning agent for remediation of heavy metal contaminated soils [PMID 12365835]. However, the physiological significance of saponins in plants remains poorly understood and requires further research. About the pathway: The first committed step in the biosynthesis of triterpenoid saponins is the cyclization of 2,3-oxidosqualene, a common intermediate in the biosynthesis of terpenoids that marks both a branching point for phytosterols and triterpenoid biosyntheses [PMID 11510484] and primary (sterols) and secondary (triterpenoids) metabolism [PMID 9746369]. The reaction is carried out by a specific oxidosqualene cyclase (OSC), i.e. β-amyrin synthase (bAS) that catalyzes the formation of β-amyrin and is inducible upon treatment with methyljasmonate [PMID 12721381]. β-amyrin is the central compound that represents another branch point in the saponin biosynthesis and can be converted into at least five different triterpenoid aglycones in legumes [PMID 12492844].The cyclization of 2,3-oxidosqualene can generate more than 80 different skeleton types leading to tetra- and pentacyclic compounds via multiple (8-10) asymmetric centres in one single enzymatic step [PMID 14751299]. That clearly indicates the high stereospecificity of the enzyme involved in a series of intermediate reactions which mechanism has been thoroughly investigated [PMID 9746369]. The further decoration of β-amyrin towards the synthesis of soyasaponins involves hydroxylation and glycosylation reactions. In analogy to a series of similar oxidative reactions involved in the biosynthesis of brassinosteroids (brassinosteroid biosynthesis I, brassinosteroid biosynthesis II) the involvement of cytochrome P450 dependent monooxygenases have been expected for the formation of soysaponin [PMID 12644640] [PMID 14751299]. Just recently the characterization of a 24-hydroxylase being able to hydroxylate both β-amyrin to form olean-12-ene-3beta,24-diol and sophoradiol to generate soyasapogenol B has been reported [PMID 16478469]. The other steps of the pathway (C-22-hydroxylation) leading to soyasapogenol and/or relevant intermediates are also anticipated to be carried out by cytochrome P450's. The remaining reaction of the pathway concerns the attachment of glucuronic acid to the sapogenin leading to the formation of soyasapogenol B-3-O-β-glucuronide, the first step in a series of glycosylations that have not yet been experimentally distinguished. The catalyzing enzyme UDP-glucuronic acid:soyasapogenol glucuronosyltransferase (UGASGT) has been isolated from Glycine max and remains so far the only characterized glycosylation enzyme in the saponin biosynthesis [PMID 12172845].
